Organism: Gardnerella greenwoodii. Proteins placed by automatic annotation (unreviewed entries).

Member: ribonucleoside-diphosphate reductase (EC 1.17.4.1). Genes: CJ216_04645 (A0A2N6RZ09), nrdF (CJ216_04650, A0A2N6RZ38)
  a 2'-deoxyribonucleoside 5'-diphosphate + [thioredoxin]-disulfide + H2O = a ribonucleoside 5'-diphosphate + [thioredoxin]-dithiol [RHEA:23252]

Pathway: DNA replication (genetic information processing) in Gardnerella greenwoodii.
